# Cationic antimicrobial peptide (CAMP) resistance - Desulfitobacterium hafniense DCB-2
KEGG pathway dhd01503
Organism: Desulfitobacterium hafniense DCB-2 (Prokaryotes > Bacteria > Clostridia > Desulfitobacterium)
Genes are placed on KEGG's reference pathway by orthology. The organism may not use every step.
Class: Human Diseases > Drug resistance: antimicrobial

Cationic antimicrobial peptides (CAMPs) play an important role in host defense against microbial infection and are key components of the innate immune response. These are found among all classes of life ranging from prokaryotes to humans. In addition to the natural peptides, thousands of synthetic variants have been produced. CAMPs weaken the integrity of the bacterial inner and outer membranes and subsequently kill bacterial cells. On the other hand, bacteria have developed a number of mechanisms against CAMPs. These resistance mechanisms include decreased affinity to CAMPs by substitution of anionic cell surface constituents with cationic molecules; biosynthesis and crosslinking of cell envelope components; external trapping mechanisms that bind or neutralize the CAMPs by direct secretion of proteins, or the release of CAMPs binding molecules from the host cell surface; membrane efflux pumps; and production of peptidases.

## Interactions and regulation (reference wiring, genes placed by orthology)
- Key: -> activation, -| inhibition, => induced expression, =| repressed expression, --- binding, -+- dissociation, ..> indirect effect, -/- lost interaction, ... state change.
- Dhaf_3233 [acrA]/Dhaf_4521 [acrA] --- Dhaf_3232 [acrB]/Dhaf_4520 [acrB]
- Dhaf_0168 [dltD] --- Dhaf_0166 [dltB]
- Dhaf_0167 [dltC] --- D-Alanine

## Genes
- Dhaf_0071: N-acetylmuramoyl-L-alanine amidase [K01448; EC 3.5.1.28]
- Dhaf_0751: cell wall hydrolase/autolysin [K01448; EC 3.5.1.28]
- Dhaf_2324: cell wall hydrolase/autolysin [K01448; EC 3.5.1.28]
- Dhaf_2674: N-acetylmuramoyl-L-alanine amidase [K01448; EC 3.5.1.28]
- Dhaf_4160: putative cell wall binding repeat 2-containing protein [K01448; EC 3.5.1.28]
- Dhaf_4484: N-acetylmuramoyl-L-alanine amidase [K01448; EC 3.5.1.28]
- Dhaf_0083: ErfK/YbiS/YcfS/YnhG family protein [K19236]
- Dhaf_1070: 2-alkenal reductase [K04771; EC 3.4.21.107]
- Dhaf_3233: efflux transporter, RND family, MFP subunit [K03585]
- Dhaf_4521: efflux transporter, RND family, MFP subunit [K03585]
- Dhaf_3232: acriflavin resistance protein [K18138]
- Dhaf_4520: acriflavin resistance protein [K18138]
- Dhaf_0165: D-alanine-activating enzyme [K03367; EC 6.1.1.13]
- Dhaf_0166: membrane bound O-acyl transferase MBOAT family protein [K03739]
- Dhaf_0167: D-alanyl carrier protein [K14188; EC 6.1.1.13]
- Dhaf_0168: DltD domain protein [K03740]
